# Prupe.8G125100 targets

Organism: Prunus persica
Source: PlantRegMap
Method: promoter scan with the factor's binding motif, no further support

Genes with the motif in their promoter (392):
Prupe.7G141000, Prupe.7G268400, Prupe.2G055400, Prupe.3G085900, Prupe.1G296700, Prupe.3G218000, Prupe.2G295200, Prupe.1G534900, Prupe.4G093100, Prupe.7G227100, Prupe.5G240600, Prupe.2G046900, Prupe.6G123100, Prupe.6G181600, Prupe.3G199900, Prupe.5G174300, Prupe.1G307600, Prupe.4G036300, Prupe.5G047100, Prupe.2G032500, Prupe.5G228900, Prupe.2G305400, Prupe.8G087300, Prupe.1G044300, Prupe.1G373900,
Prupe.1G515500, Prupe.1G445300, Prupe.6G178800, Prupe.4G262600, Prupe.8G239500, Prupe.2G012200, Prupe.3G284000, Prupe.7G059700, Prupe.1G225100, Prupe.2G009700, Prupe.1G000500, Prupe.4G218500, Prupe.7G269400, Prupe.4G245100, Prupe.7G134000, Prupe.3G099400, Prupe.2G040400, Prupe.7G007400, Prupe.1G281800, Prupe.1G357800, Prupe.4G236400, Prupe.3G184700, Prupe.8G151400, Prupe.6G280400, Prupe.8G248400,
Prupe.8G055900, Prupe.8G158600, Prupe.7G224800, Prupe.2G081500, Prupe.5G174400, Prupe.3G233000, Prupe.4G285300, Prupe.3G002200, Prupe.3G269000, Prupe.2G171400, Prupe.2G227900, Prupe.7G203000, Prupe.2G301700, Prupe.6G261800, Prupe.1G221000, Prupe.3G064300, Prupe.8G226700, Prupe.6G224600, Prupe.6G095200, Prupe.4G009000, Prupe.1G278600, Prupe.5G024200, Prupe.7G030100, Prupe.6G331400, Prupe.4G171900,
Prupe.6G172000, Prupe.5G118100, Prupe.4G278600, Prupe.1G185600, Prupe.2G308200, Prupe.3G053100, Prupe.1G292200, Prupe.8G057200, Prupe.1G362600, Prupe.2G201500, Prupe.1G578700, Prupe.2G083600, Prupe.1G428200, Prupe.8G239800, Prupe.2G020000, Prupe.7G116100, Prupe.5G194900, Prupe.1G049700, Prupe.2G216800, Prupe.7G207900, Prupe.4G068600, Prupe.1G469100, Prupe.1G089500, Prupe.1G434400, Prupe.1G558800,
Prupe.2G206900, Prupe.1G353200, Prupe.3G154900, Prupe.1G341700, Prupe.7G203300, Prupe.5G220200, Prupe.7G018100, Prupe.7G041100, Prupe.6G364300, Prupe.6G131000, Prupe.3G260500, Prupe.1G361100, Prupe.4G028400, Prupe.6G077400, Prupe.6G265700, Prupe.1G586300, Prupe.6G256800, Prupe.1G386300, Prupe.1G130500, Prupe.1G270300, Prupe.1G052000, Prupe.7G190600, Prupe.5G067300, Prupe.1G034400, Prupe.1G355200,
Prupe.8G073200, Prupe.7G155200, Prupe.3G073500, Prupe.5G215400, Prupe.4G256300, Prupe.2G152600, Prupe.1G327700, Prupe.2G233800, Prupe.2G148000, Prupe.3G217700, Prupe.3G310900, Prupe.3G182300, Prupe.2G019600, Prupe.8G004300, Prupe.1G139000, Prupe.3G066700, Prupe.1G210600, Prupe.4G232200, Prupe.2G023200, Prupe.3G087700, Prupe.6G181800, Prupe.2G176100, Prupe.7G212100, Prupe.6G012800, Prupe.3G010800,
Prupe.1G103600, Prupe.7G133100, Prupe.1G006700, Prupe.1G210800, Prupe.6G217100, Prupe.7G154600, Prupe.4G169800, Prupe.8G124900, Prupe.3G246100, Prupe.7G013500, Prupe.6G021900, Prupe.4G093200, Prupe.7G105700, Prupe.7G030700, Prupe.6G069000, Prupe.2G050400, Prupe.6G093700, Prupe.6G031900, Prupe.7G238600, Prupe.3G149100, Prupe.1G486300, Prupe.2G218200, Prupe.3G209300, Prupe.6G000700, Prupe.2G228500,
Prupe.8G206800, Prupe.4G229000, Prupe.1G115500, Prupe.6G291300, Prupe.2G007900, Prupe.8G031500, Prupe.8G122700, Prupe.2G131200, Prupe.2G019300, Prupe.3G085700, Prupe.7G053200, Prupe.1G334400, Prupe.1G499500, Prupe.8G008000, Prupe.1G462800, Prupe.1G437700, Prupe.5G055500, Prupe.2G131100, Prupe.1G236000, Prupe.1G107600, Prupe.1G222800, Prupe.8G106000, Prupe.6G187700, Prupe.5G075200, Prupe.2G272000,
Prupe.2G080600, Prupe.6G155000, Prupe.6G296100, Prupe.1G055200, Prupe.8G080000, Prupe.1G226100, Prupe.1G563800, Prupe.8G180100, Prupe.8G040800, Prupe.8G009200, Prupe.2G305500, Prupe.2G148500, Prupe.2G233900, Prupe.3G080600, Prupe.7G220700, Prupe.1G409000, Prupe.3G089300, Prupe.2G157600, Prupe.4G053500, Prupe.6G004700, Prupe.2G227700, Prupe.2G298900, Prupe.6G168700, Prupe.1G509200, Prupe.3G144700,
Prupe.1G500100, Prupe.4G218600, Prupe.4G207400, Prupe.1G110500, Prupe.6G306600, Prupe.8G043600, Prupe.3G283200, Prupe.1G149500, Prupe.1G053000, Prupe.3G312200, Prupe.2G167300, Prupe.1G200300, Prupe.8G054700, Prupe.8G119400, Prupe.5G181600, Prupe.8G007900, Prupe.4G193600, Prupe.5G115800, Prupe.7G180100, Prupe.3G099500, Prupe.1G360200, Prupe.1G391900, Prupe.6G206200, Prupe.6G207900, Prupe.6G257600,
Prupe.4G101300, Prupe.4G154500, Prupe.3G294300, Prupe.6G126300, Prupe.1G572500, Prupe.7G044100, Prupe.2G116400, Prupe.7G260600, Prupe.7G155100, Prupe.5G130500, Prupe.7G034700, Prupe.3G301500, Prupe.2G078000, Prupe.6G149300, Prupe.1G303100, Prupe.6G141400, Prupe.2G117600, Prupe.8G121900, Prupe.1G032700, Prupe.7G238700, Prupe.2G257000, Prupe.7G119100, Prupe.1G251300, Prupe.1G087500, Prupe.8G106900,
Prupe.1G541500, Prupe.7G249100, Prupe.8G124500, Prupe.2G263500, Prupe.6G195000, Prupe.8G067100, Prupe.8G186300, Prupe.6G022400, Prupe.1G464700, Prupe.6G128200, Prupe.2G103200, Prupe.7G030200, Prupe.1G434300, Prupe.2G232800, Prupe.3G218400, Prupe.6G277000, Prupe.1G540000, Prupe.7G081500, Prupe.6G357600, Prupe.8G088500, Prupe.5G169900, Prupe.5G067400, Prupe.1G035400, Prupe.1G193100, Prupe.8G191200,
Prupe.3G240600, Prupe.1G420200, Prupe.6G007000, Prupe.1G574200, Prupe.6G018100, Prupe.1G339800, Prupe.8G218600, Prupe.7G068100, Prupe.1G523300, Prupe.7G180600, Prupe.2G301500, Prupe.1G227800, Prupe.1G320500, Prupe.4G029800, Prupe.1G541600, Prupe.6G021100, Prupe.7G180200, Prupe.7G240300, Prupe.8G249000, Prupe.6G067200, Prupe.5G112400, Prupe.6G216400, Prupe.8G218700, Prupe.3G010600, Prupe.4G066800,
Prupe.1G210500, Prupe.6G087200, Prupe.5G193100, Prupe.2G140600, Prupe.1G154900, Prupe.2G038300, Prupe.6G046700, Prupe.4G121100, Prupe.1G320100, Prupe.8G231200, Prupe.1G208600, Prupe.2G258000, Prupe.6G194700, Prupe.8G257900, Prupe.3G026200, Prupe.1G425200, Prupe.2G325100, Prupe.7G162200, Prupe.7G162100, Prupe.6G114200, Prupe.3G151800, Prupe.5G038300, Prupe.7G068200, Prupe.8G230400, Prupe.6G357500,
Prupe.4G262200, Prupe.1G332400, Prupe.4G017800, Prupe.5G159300, Prupe.1G282100, Prupe.6G250900, Prupe.7G200200, Prupe.2G312200, Prupe.3G284100, Prupe.1G423800, Prupe.6G132600, Prupe.5G134100, Prupe.3G218300, Prupe.7G059600, Prupe.3G028500, Prupe.6G146600, Prupe.5G047200, Prupe.7G204200, Prupe.6G307600, Prupe.1G269200, Prupe.1G516100, Prupe.6G196000, Prupe.8G142200, Prupe.1G289300, Prupe.1G103800,
Prupe.3G010500, Prupe.1G340700, Prupe.4G071700, Prupe.7G107100, Prupe.1G289500, Prupe.6G040300, Prupe.3G001000, Prupe.8G176800, Prupe.4G089900, Prupe.5G214800, Prupe.4G119000, Prupe.4G023500, Prupe.2G066000, Prupe.8G152900, Prupe.5G044300, Prupe.2G081800, Prupe.4G216900
